Organism: Oryza sativa ssp. indica
Source: MapMan bin assignment (PLAZA 5.0)

Subgroup 1 (15):
OsR498G0100884100.01, OsR498G0101701800.01, OsR498G0101982800.01, OsR498G0102790200.01, OsR498G0203233000.01, OsR498G0204416700.01, OsR498G0204972300.01, OsR498G0305222100.01, OsR498G0307315700.01, OsR498G0408990100.01, OsR498G0511197500.01, OsR498G0511360600.01, OsR498G0511398700.01, OsR498G1019180300.01, OsR498G1222141300.01

Subgroup 2 (5):
OsR498G0202973700.01, OsR498G0306812800.01, OsR498G0307002400.01, OsR498G0613248200.01, OsR498G1120395000.01

Subgroup 3 (1):
OsR498G0409012600.01

MapMan bin: RNA biosynthesis > transcriptional regulation > C2C2 transcription factor superfamily > GATA trancription factor families
Identifier: 15.5.1.3
Parent bin: RNA biosynthesis > transcriptional regulation > C2C2 transcription factor superfamily
Child terms with annotated genes: RNA biosynthesis > transcriptional regulation > C2C2 transcription factor superfamily > GATA trancription factor families > transcription factor (A/B-GATA) (15); RNA biosynthesis > transcriptional regulation > C2C2 transcription factor superfamily > GATA trancription factor families > transcription factor (C-GATA) (5); RNA biosynthesis > transcriptional regulation > C2C2 transcription factor superfamily > GATA trancription factor families > transcription factor (D-GATA) (1)
